O-Antigen nucleotide sugar biosynthesis - Prevotella communis
KEGG pathway pcou00541
Organism: Prevotella communis (Prokaryotes > Bacteria > Bacteroidota > Prevotella)
Projected from a reference pathway through KEGG orthologs, so not all of it need apply to this organism.
Class: Metabolism > Glycan biosynthesis and metabolism

[dTDP-L-Rha biosynthesis, Glc-1P => dTDP-L-Rha (module M00793, complete in this genome)]
1. D-Glucose 1-phosphate => dTDP-glucose. dTTP + D-Glucose 1-phosphate <=> Diphosphate + dTDP-glucose (R02328, EC 2.7.7.24). Catalysed by glucose-1-phosphate thymidylyltransferase: rfbA (L6468_00870), L6468_01035, rfbA (L6468_03810).
2. dTDP-glucose => dTDP-4-oxo-6-deoxy-D-glucose. dTDP-glucose <=> dTDP-4-oxo-6-deoxy-D-glucose + H2O (R06513, EC 4.2.1.46). Catalysed by dTDP-glucose 4,6-dehydratase: rfbB (L6468_09440).
3. dTDP-4-oxo-6-deoxy-D-glucose <=> dTDP-4-dehydro-beta-L-rhamnose (R06514, EC 5.1.3.13). Catalysed by dTDP-4-dehydrorhamnose 3,5-epimerase: rfbC (L6468_08465).
4. dTDP-4-dehydro-beta-L-rhamnose => dTDP-L-rhamnose. dTDP-L-rhamnose + NADP+ <=> dTDP-4-dehydro-beta-L-rhamnose + NADPH + H+ (R02777, EC 1.1.1.133). Catalysed by dTDP-4-dehydrorhamnose reductase: rfbD (L6468_07600).

[GDP-L-Fuc biosynthesis, GDP-Man => GDP-L-Fuc (module M01016, complete in this genome)]
1. GDP-mannose => GDP-4-dehydro-6-deoxy-D-mannose. GDP-mannose <=> GDP-4-dehydro-6-deoxy-D-mannose + H2O (R00888, EC 4.2.1.47). Catalysed by GDPmannose 4,6-dehydratase: gmd (L6468_00725), gmd (L6468_05165).
2. GDP-4-dehydro-6-deoxy-D-mannose => GDP-L-fucose. GDP-L-fucose + NADP+ <=> GDP-4-dehydro-6-deoxy-D-mannose + NADPH + H+ (R05692, EC 1.1.1.271). Catalysed by GDP-L-fucose synthase: L6468_00735, L6468_05160.

[Further reactions]
- UDP-glucose => UDP-glucuronate. UDP-glucose + H2O + 2 NAD+ <=> UDP-glucuronate + 2 NADH + 2 H+ (R00286, EC 1.1.1.22). Catalysed by UDPglucose 6-dehydrogenase: L6468_08460.
- UDP-N-acetyl-alpha-D-glucosamine <=> UDP-N-acetyl-D-mannosamine (R00420, EC 5.1.3.14). Catalysed by UDP-N-acetylglucosamine 2-epimerase (non-hydrolysing): L6468_03485.
- D-Mannose 1-phosphate <=> GDP-mannose. GTP + D-Mannose 1-phosphate <=> Diphosphate + GDP-mannose (R00885, EC 2.7.7.13). Catalysed by mannose-1-phosphate guanylyltransferase: L6468_05170, L6468_14520.

[Other genes on the map]
- galE (L6468_08310): UDP-glucose 4-epimerase GalE [K01784; EC 5.1.3.2]
- glf (L6468_08580): UDP-galactopyranose mutase [K01854; EC 5.4.99.9]
- L6468_01025: NAD-dependent epimerase/dehydratase family protein [K08679; EC 5.1.3.6]
- L6468_11295: class I mannose-6-phosphate isomerase [K01809; EC 5.3.1.8]
- glmM (L6468_12815): phosphoglucosamine mutase [K01840; EC 5.4.2.8]

[Modules complete in this genome]
- CMP-KDO biosynthesis, ribulose-5P => CMP-KDO (M00063)
- dTDP-L-Rha biosynthesis, Glc-1P => dTDP-L-Rha (M00793)
- GDP-L-Fuc biosynthesis, GDP-Man => GDP-L-Fuc (M01016)
